Organism: Pectinatus cerevisiiphilus. Proteins placed by automatic annotation (unreviewed entries).

Sub-pathway: FAD from FMN
Step 1 of 1: FAD synthase (EC 2.7.7.2); riboflavin kinase (EC 2.7.1.26). Genes: EDC37_11127 (A0A4R3K5Z4)
  FMN + ATP + H(+) = FAD + diphosphate [RHEA:17237]
  riboflavin + ATP = FMN + ADP + H(+) [RHEA:14357]

Pathway: FAD biosynthesis (cofactor biosynthesis) in Pectinatus cerevisiiphilus.
